Organism: Marchantia polymorpha
Source: MapMan bin assignment (MapMan store resource 538)

Genes assigned to this bin (1):
- mapoly0060s0008

MapMan bin: Protein modification > glycosylation > N-linked glycosylation > complex N-glycan maturation > class-II alpha-mannosidase II
Identifier: 18.1.1.6.4
Parent bin: Protein modification > glycosylation > N-linked glycosylation > complex N-glycan maturation
